Organism: Streptomyces vinaceus. Proteins placed by automatic annotation (unreviewed entries).

Sub-pathway: 2-oxobutanoate from pyruvate
Step 1 of 3: (R)-citramalate synthase (EC 2.3.3.21). Genes: CP980_09795 (A0A5J6J982)
  pyruvate + acetyl-CoA + H2O = (3R)-citramalate + CoA + H(+) [RHEA:19045]

Sub-pathway: L-isoleucine from 2-oxobutanoate
Step 1 of 4: acetolactate synthase (EC 2.2.1.6). Genes: CP980_09920 (A0A5J6J4C3), ilvN (CP980_09915, A0A5J6J997)
  2 pyruvate + H(+) = (2S)-2-acetolactate + CO2 [RHEA:25249]
Step 2 of 4: ketol-acid reductoisomerase (NADP(+)) (EC 1.1.1.86); ketol-acid reductoisomerase [NAD(P)(+)] (EC 1.1.1.383). Genes: ilvC (CP980_09910, A0A5J6J594)
  (2R)-2,3-dihydroxy-3-methylbutanoate + NADP(+) = (2S)-2-acetolactate + NADPH + H(+) [RHEA:22068]
  (2R,3R)-2,3-dihydroxy-3-methylpentanoate + NADP(+) = (S)-2-ethyl-2-hydroxy-3-oxobutanoate + NADPH + H(+) [RHEA:13493]
Step 3 of 4: dihydroxy-acid dehydratase (EC 4.2.1.9). Genes: ilvD (CP980_15135, A0A5J6J6R4)
  (2R)-2,3-dihydroxy-3-methylbutanoate = 3-methyl-2-oxobutanoate + H2O [RHEA:24809]
  (2R,3R)-2,3-dihydroxy-3-methylpentanoate = (S)-3-methyl-2-oxopentanoate + H2O [RHEA:27694]
Step 4 of 4: branched-chain-amino-acid transaminase (EC 2.6.1.42). Genes: CP980_09835 (A0A5J6J3F1)
  L-isoleucine + 2-oxoglutarate = (S)-3-methyl-2-oxopentanoate + L-glutamate [RHEA:24801]
  L-valine + 2-oxoglutarate = 3-methyl-2-oxobutanoate + L-glutamate [RHEA:24813]
  L-leucine + 2-oxoglutarate = 4-methyl-2-oxopentanoate + L-glutamate [RHEA:18321]

Not placed at a step:
Other members. Genes: CP980_12730 (A0A5J6J4N3)

Pathway: L-isoleucine biosynthesis (amino-acid biosynthesis) in Streptomyces vinaceus.
